Pathway: Benzoate degradation - Actinobacillus indolicus
KEGG pathway aio00362
Organism: Actinobacillus indolicus (Prokaryotes > Bacteria > other Gammaproteobacteria > Actinobacillus)
Genes are placed on KEGG's reference pathway by orthology. The organism may not use every step.
Class: Metabolism > Xenobiotics biodegradation and metabolism

Reactions
Cyclohexane-1-carboxylate => trans-4-Hydroxycyclohexanecarboxylate. Cyclohexane-1-carboxylate + 2 Reduced ferredoxin + Oxygen + 2 H+ <=> trans-4-Hydroxycyclohexanecarboxylate + 2 Oxidized ferredoxin + H2O (R13327, EC 1.14.15.40). Catalysed by ferredoxin, 2Fe-2S: fdx (EXH44_01560).
3-Oxoadipyl-CoA => Succinyl-CoA + Acetyl-CoA. Succinyl-CoA + Acetyl-CoA <=> CoA + 3-Oxoadipyl-CoA (R00829, EC 2.3.1.16). Catalysed by acetyl-CoA acyltransferase: EXH44_09590.
3-Hydroxypimeloyl-CoA => 3-Oxopimeloyl-CoA. 3-Hydroxypimeloyl-CoA + NAD+ <=> 3-Oxopimeloyl-CoA + NADH + H+ (R05305, EC 1.1.1.35). Catalysed by 3-hydroxyacyl-CoA dehydrogenase / enoyl-CoA hydratase / 3-hydroxybutyryl-CoA epimerase: EXH44_09595.
3-Oxopimeloyl-CoA => Glutaryl-CoA. 3-Oxopimeloyl-CoA + CoA <=> Glutaryl-CoA + Acetyl-CoA (R05586, EC 2.3.1.16). Catalysed by acetyl-CoA acyltransferase: EXH44_09590.
Crotonoyl-CoA => (S)-3-Hydroxybutanoyl-CoA. (S)-3-Hydroxybutanoyl-CoA <=> Crotonoyl-CoA + H2O (R03026, EC 4.2.1.17). Catalysed by 3-hydroxyacyl-CoA dehydrogenase / enoyl-CoA hydratase / 3-hydroxybutyryl-CoA epimerase: EXH44_09595.
Acetoacetyl-CoA => Acetyl-CoA. 2 Acetyl-CoA <=> CoA + Acetoacetyl-CoA (R00238, EC 2.3.1.16). Catalysed by acetyl-CoA acyltransferase: EXH44_09590.
Glutaconyl-1-CoA => Crotonoyl-CoA. Glutaconyl-1-CoA <=> Crotonoyl-CoA + CO2 (R03028, EC 1.3.8.6, 7.2.4.5). Catalysed by carboxybiotin decarboxylase: EXH44_03525.
